Glycosylphosphatidylinositol-anchor biosynthesis in Streptomyces griseus subsp. griseus NBRC 13350

Class: Glycolipid biosynthesis. Proteins placed by automatic annotation (unreviewed entries).

Other members. Genes: SGR_3221 (B1VL22), SGR_2512 (B1W2H7)
